# One carbon pool by folate - Bifidobacterium eulemuris
KEGG pathway beu00670
Organism: Bifidobacterium eulemuris (Prokaryotes > Bacteria > Actinomycetota > Bifidobacterium)
Genes are placed on KEGG's reference pathway by orthology. The organism may not use every step.
Class: Metabolism > Metabolism of cofactors and vitamins

## C1-unit interconversion, prokaryotes (module M00140, complete in this genome)
Step 1: Tetrahydrofolate <=> 5,10-Methylenetetrahydrofolate. 5,10-Methylenetetrahydrofolate + Glycine + H2O <=> Tetrahydrofolate + L-Serine (R00945, EC 2.1.2.1). Catalysed by glycine hydroxymethyltransferase: BE0216_02940.
Step 2: 5,10-Methylenetetrahydrofolate <=> 5,10-Methenyltetrahydrofolate. 5,10-Methylenetetrahydrofolate + NADP+ <=> 5,10-Methenyltetrahydrofolate + NADPH (R01220, EC 1.5.1.5). Catalysed by methylenetetrahydrofolate dehydrogenase (NADP+) / methenyltetrahydrofolate cyclohydrolase: BE0216_02645.
Step 3: 5,10-Methenyltetrahydrofolate <=> 10-Formyltetrahydrofolate. 5,10-Methenyltetrahydrofolate + H2O <=> 10-Formyltetrahydrofolate + H+ (R01655, EC 3.5.4.9). Catalysed by methylenetetrahydrofolate dehydrogenase (NADP+) / methenyltetrahydrofolate cyclohydrolase: BE0216_02645.
Step 4: 10-Formyltetrahydrofolate <=> Tetrahydrofolate. Tetrahydrofolate + Formate + ATP <=> ADP + Orthophosphate + 10-Formyltetrahydrofolate (R00943, EC 6.3.4.3). Catalysed by formate--tetrahydrofolate ligase: BE0216_08640.

## Methionine degradation (module M00035, complete in this genome)
Step 1: L-Methionine => S-Adenosyl-L-methionine. Orthophosphate + Diphosphate + S-Adenosyl-L-methionine <=> ATP + L-Methionine + H2O (R00177, EC 2.5.1.6). Catalysed by S-adenosylmethionine synthetase: BE0216_03565.
Step 2: S-Adenosyl-L-methionine => S-Adenosyl-L-homocysteine. S-Adenosyl-L-methionine + DNA cytosine <=> S-Adenosyl-L-homocysteine + 5-Methylcytosine in DNA (R04858, EC 2.1.1.37). Catalysed by DNA (cytosine-5)-methyltransferase 1: dcm (BE0216_07380).
Step 3: S-Adenosyl-L-homocysteine => L-Homocysteine. S-Adenosyl-L-homocysteine + H2O <=> Adenosine + L-Homocysteine (R00192, EC 3.13.2.1). Catalysed by adenosylhomocysteinase: BE0216_05090.
Step 4: L-Serine + L-Homocysteine => L-Cystathionine. L-Serine + L-Homocysteine <=> L-Cystathionine + H2O (R01290, EC 4.2.1.22). Catalysed by cystathionine beta-synthase: BE0216_04610.

## Further reactions
- 5,10-Methylenetetrahydrofolate <=> Dihydrofolate. dUMP + 5,10-Methylenetetrahydrofolate <=> Dihydrofolate + dTMP (R02101, EC 2.1.1.45). Catalysed by thymidylate synthase: BE0216_04850.
- Dihydrofolate <=> Tetrahydrofolate. Tetrahydrofolate + NAD+ <=> Dihydrofolate + NADH + H+ (R00936, EC 1.5.1.3). Catalysed by dihydrofolate reductase: BE0216_04845.
- Dihydrofolate <=> Tetrahydrofolate. Tetrahydrofolate + NADP+ <=> Dihydrofolate + NADPH + H+ (R00939, EC 1.5.1.3). Catalysed by dihydrofolate reductase: BE0216_04845.
- Folinic acid => 5,10-Methenyltetrahydrofolate. ATP + Folinic acid + H+ <=> ADP + Orthophosphate + 5,10-Methenyltetrahydrofolate (R02301, EC 6.3.3.2). Catalysed by 5-formyltetrahydrofolate cyclo-ligase: BE0216_05515.
- 10-Formyltetrahydrofolate <=> Tetrahydrofolate. 10-Formyltetrahydrofolate + 1-(5'-Phosphoribosyl)-5-amino-4-imidazolecarboxamide <=> Tetrahydrofolate + 1-(5'-Phosphoribosyl)-5-formamido-4-imidazolecarboxamide (R04560, EC 2.1.2.3). Catalysed by phosphoribosylaminoimidazolecarboxamide formyltransferase / IMP cyclohydrolase: purH (BE0216_01790).
- Folate => Tetrahydrofolate. Tetrahydrofolate + 2 NAD+ <=> Folate + 2 NADH + 2 H+ (R00937, EC 1.5.1.3). Catalysed by dihydrofolate reductase: BE0216_04845.
- Folate => Tetrahydrofolate. Tetrahydrofolate + 2 NADP+ <=> Folate + 2 NADPH + 2 H+ (R00940, EC 1.5.1.3). Catalysed by dihydrofolate reductase: BE0216_04845.
- Folate <=> Dihydrofolate. Dihydrofolate + NAD+ <=> Folate + NADH + H+ (R02235, EC 1.5.1.3). Catalysed by dihydrofolate reductase: BE0216_04845.
- Folate <=> Dihydrofolate. Dihydrofolate + NADP+ <=> Folate + NADPH + H+ (R02236, EC 1.5.1.3). Catalysed by dihydrofolate reductase: BE0216_04845.

## Other genes on the map
- lpdA (BE0216_03160): dihydrolipoyl dehydrogenase [K00382; EC 1.8.1.4]
- gcvH (BE0216_09845): glycine cleavage system H protein [K02437]

## Modules complete in this genome
- Methionine degradation (M00035)
- C1-unit interconversion, prokaryotes (M00140)
